One subsystem of 1686285.3 (emmamglass/ProbioticsAndWomensHealth), a genome-scale metabolic model of Leucobacter massiliensis: 19 reactions and 24 genes.
The model file names no subsystems; reactions are grouped by the subsystem or pathway that their identifiers have in BiGG, VMH, KEGG or MetaCyc, so a group may be only a fragment of its pathway.
The model names genes by KEGG entries, such as bsj:UP17_03735. These are probably homologs, not this organism's own genes.

1. (2S,3S)-3-hydroxy-2-methylbutanoyl-CoA:NAD+ oxidoreductase, EC 1.1.1.178, 1.1.1.35
   2-methyl-3-hydroxy-butyryl-CoA + NAD ⇌ 2-Methylacetoacetyl-CoA + NADH + H+  (cytosol)
   Genes: bsj:UP17_03735 or hpar:AL518_11160

2. Acetyl-Coa C-Acyltransferase, EC 2.3.1.16, 2.3.1.9
   CoA + 2-Methylacetoacetyl-CoA ⇌ Acetyl-CoA + Propionyl-CoA  (cytosol)
   Genes: leu:Leucomu_07785 or mprt:ET475_03625 or nbe:Back2_20380

3. Propionyl-Coa Carboxylase, EC 6.4.1.3
   H2CO3 + ATP + Propionyl-CoA → D-methylmalonyl-CoA + ADP + Phosphate + H+  (cytosol)
   Genes: ltr:EVS81_07405 or ltr:EVS81_07525

4. Methylmalonate-Semialdehyde Dehydrogenase (Acylating), EC 1.2.1.27
   (2S)-2-methyl-3-oxopropanoate + NAD + CoA ⇌ NADH + CO2 + Propionyl-CoA  (cytosol)
   Genes: ltr:EVS81_11315

5. L-3-Amino-isobutanoate:2-oxoglutarate aminotransferase, EC 2.6.1.22
   L-3-Amino-isobutyrate + 2-Oxoglutarate ⇌ L-Glutamate + 3-Oxo-2-methylpropanoate  (cytosol)
   Genes: ltr:EVS81_15340 or ltr:EVS81_13155

6. Valine Transaminase, EC 2.6.1.42, 2.6.1.6
   2-Oxoglutarate + L-Valine ⇌ L-Glutamate + 3-Methyl-2-oxobutanoate  (cytosol)
   Genes: ltr:EVS81_14445

7. Isoleucine Transaminase, EC 2.6.1.42
   L-Isoleucine + 2-Oxoglutarate ⇌ L-Glutamate + 3MOP  (cytosol)
   Genes: ltr:EVS81_14445

8. BRANCHED-CHAINAMINOTRANSFERLEU-RXN, EC 2.6.1.42, 2.6.1.6, 2.6.1.67
   L-Leucine + 2-Oxoglutarate ⇌ L-Glutamate + 4MOP  (cytosol)
   Genes: ltr:EVS81_14445

9. 3-methyl-2-oxobutanoate dehydrogenase, 4-Methyl-2-oxopentanoate transforming, EC 1.2.4.4
   4MOP + TPP + H+ ⇌ 3-Methyl-1-hydroxybutyl-TPP + CO2  (cytosol)
   Genes: phm:PSMK_10410

10. 3-methyl-2-oxobutanoate dehydrogenase, 3-Methyl-2-oxopentanoate transforming, EC 1.2.4.4
   3MOP + TPP + H+ ⇌ 2-Methyl-1-hydroxybutyl-TPP + CO2  (cytosol)
   Genes: phm:PSMK_10410

11. 3-methyl-2-oxobutanoate dehydrogenase, EC 1.2.4.4
   TPP + H+ + 3-Methyl-2-oxobutanoate ⇌ CO2 + 2-Methyl-1-hydroxypropyl-TPP  (cytosol)
   Genes: phm:PSMK_10410

12. 3-methyl-2-oxobutanoate dehydrogenase, 2-Methyl-1-hydroxypropyl-ThPP transforming, EC 1.2.4.4
   2-Methyl-1-hydroxypropyl-TPP + Lipoamide ⇌ TPP + S-(2-Methylpropionyl)-dihydrolipoamide  (cytosol)
   Genes: phm:PSMK_10410

13. (S)-Methylmalonate semialdehyde:NAD+ oxidoreductase, EC 1.2.1.3
   3-Oxo-2-methylpropanoate + H2O + NAD ⇌ Methylmalonate + NADH + 2 H+  (cytosol)
   Genes: ltr:EVS81_11830 or rhod:AOT96_30700 or bme:BMEII0141

14. (R)-Methylmalonyl-Coa Coa-Carbonylmutase, EC 5.4.99.2
   L-methylmalonyl-CoA ⇌ Succinyl-CoA  (cytosol)
   Genes: lis:LIL_20263

15. Isovaleryl-Coa Dehydrogenase, EC 1.3.8.4, 1.3.99.10, 1.3.99.3
   Isovaleryl-CoA + FAD ⇌ Dimethylacryloyl-CoA + FADH2  (cytosol)
   Genes: fsl:EJO69_04790 or boz:DBV39_08730 or mio:AOA12_21080

16. Enoyl-Coa Hydratase, 3-Hydroxyisovaleryl-Coa Forming, EC 4.2.1.17
   H2O + Dimethylacryloyl-CoA ⇌ 3-Hydroxyisovaleryl-CoA  (cytosol)
   Genes: dex:HWD60_13890 or ltr:EVS81_02225 or hpar:AL518_11160 or ltr:EVS81_02445

17. (S)-3-Hydroxyisobutyryl-CoA hydro-lyase, EC 4.2.1.17
   Methacrylyl-CoA + H2O ⇌ (S)-3-Hydroxyisobutyryl-CoA  (cytosol)
   Genes: dex:HWD60_13890 or ltr:EVS81_02225 or hpar:AL518_11160 or ltr:EVS81_02445

18. Unsaturated Acyl-Coa Hydratase, EC 4.2.1.17
   2-methyl-3-hydroxy-butyryl-CoA ⇌ Tiglyl-CoA + H2O  (cytosol)
   Genes: dex:HWD60_13890 or ltr:EVS81_02225 or hpar:AL518_11160 or ltr:EVS81_02445

19. 3-Hydroxy-2-methylpropanoate:NAD+ oxidoreductase, EC 1.1.1.31, 1.1.1.35
   (2R)-3-hydroxy-2-methylpropanoate + NAD ⇌ NADH + H+ + (2S)-2-methyl-3-oxopropanoate  (cytosol)
   Genes: hpar:AL518_11160 or arq:BWQ92_13025 or agg:C1N71_08175

Genes: bsj:UP17_03735, hpar:AL518_11160, ltr:EVS81_07405, ltr:EVS81_07525, ltr:EVS81_11830, rhod:AOT96_30700, bme:BMEII0141, ltr:EVS81_15340, ltr:EVS81_13155, phm:PSMK_10410, ltr:EVS81_11315, ltr:EVS81_14445, lis:LIL_20263, fsl:EJO69_04790, boz:DBV39_08730, mio:AOA12_21080, leu:Leucomu_07785, mprt:ET475_03625, nbe:Back2_20380, dex:HWD60_13890, ltr:EVS81_02225, ltr:EVS81_02445, arq:BWQ92_13025, agg:C1N71_08175

Subsystem: Valine, leucine and isoleucine degradation